spermidine biosynthesis I

Organism: Streptococcus pneumoniae Taiwan19F-14
Source: SPNE487213Cyc 17.0 (computationally predicted pathway/genome database)

Identifier: BSUBPOLYAMSYN-PWY
Synonyms: arginine degradation to spermidine; spermidine biosynthesis
Pathway class: Spermidine Biosynthesis
Part of: superpathway of polyamine biosynthesis II
Evidence: computational

Steps:
1. H+ + S-adenosyl-L-methionine => CO2 + S-adenosyl-L-methioninamine (EC 4.1.1.50; SAMDECARB-RXN)
   no enzyme is linked to this step in the database
2. putrescine + S-adenosyl-L-methioninamine => H+ + spermidine + S-methyl-5'-thioadenosine (EC 2.5.1.16; SPERMIDINESYN-RXN)
   enzyme: spermidine synthase, encoded by speE (SPT_1281); located in cytoplasm

Genes (1): speE
